Chloroalkane and chloroalkene degradation - Vogesella sp. XCS3
KEGG pathway vox00625
Organism: Vogesella sp. XCS3 (Prokaryotes > Bacteria > Betaproteobacteria > Vogesella)
Derived from the reference map by orthology, which does not show that the pathway is active here.
Only part of this genome's gene assignments is listed here.
Class: Metabolism > Xenobiotics biodegradation and metabolism

Reactions
* trans-3-Chloro-2-propene-1-ol => trans-3-Chloroallyl aldehyde. trans-3-Chloro-2-propene-1-ol + NAD+ <=> trans-3-Chloroallyl aldehyde + NADH + H+ (R05233, EC 1.1.1.1). Catalysed by S-(hydroxymethyl)glutathione dehydrogenase / alcohol dehydrogenase: LCH97_11500.
* cis-3-Chloro-2-propene-1-ol => cis-3-Chloroallyl aldehyde. cis-3-Chloro-2-propene-1-ol + NAD+ <=> cis-3-Chloroallyl aldehyde + NADH + H+ (R05234, EC 1.1.1.1). Catalysed by S-(hydroxymethyl)glutathione dehydrogenase / alcohol dehydrogenase: LCH97_11500.
